Autophagy - animal - Bemisia tabaci (sweet potato whitefly)
KEGG pathway btab04140
Organism: Bemisia tabaci (sweet potato whitefly) (Eukaryotes > Animals > Insects > other Insecta)
Derived from the reference map by orthology, which does not show that the pathway is active here.
Class: Cellular Processes > Transport and catabolism

Interactions and regulation (reference wiring, genes placed by orthology)
* Key: -> activation, -| inhibition, => induced expression, =| repressed expression, --- binding, -+- dissociation, ..> indirect effect, -/- lost interaction, ... state change.
* 109038563 [INS] -> chico
* 109038563 [INS] -> Ras85D group (Ras85D, Ras64B, 109037435 [KRAS], 109034061 [MRAS]) (indirect effect)
* chico -> Pi3K92E/Pi3K21B
* Pi3K92E/Pi3K21B -> Phosphatidylinositol-3,4,5-trisphosphate (phosphorylation)
* Phosphatidylinositol-3,4,5-trisphosphate -> Pdk1
* Pdk1 -> Akt (phosphorylation)
* Akt -| the complex of gig + Tsc1 (phosphorylation)
* the complex of gig + Tsc1 -| Rheb
* Rheb -> the complex of raptor + mTor + Lst8
* the complex of raptor + mTor + Lst8 -> Tap42; 109037417 [RPS6KB]
* the complex of raptor + mTor + Lst8 -| Atg1; Atg13 (phosphorylation)
* 109037417 [RPS6KB] -| chico (indirect effect)
* Tap42 -> mts
* mts -| Atg1 (dephosphorylation)
* Atg1 -> Atg2; Atg17; Atg13; 109036018 [BECN] (phosphorylation)
* Atg1 -> Atg14
* Atg1 --- Atg101
* Atg13 -> Atg9; Atg14; 109031473 [VMP1]
* Atg13 --- Atg17; Atg101
* Atg17 -> Atg16
* 109031473 [VMP1] -> 109036018 [BECN]
* 109036018 [BECN] -> Pi3K59F
* Pi3K59F -> 1-Phosphatidyl-D-myo-inositol (phosphorylation)
* Atg14 --- 109036018 [BECN]
* Atg2 --- Atg18a/109031531 [WDR45]/109032757 [WDR45]
* Atg18a/109031531 [WDR45]/109032757 [WDR45] -> Atg16
* Ras85D group -> Pdk1 (indirect effect)
* Pten -| Phosphatidylinositol-3,4,5-trisphosphate (dephosphorylation)
* Dsor1 -> rl (phosphorylation)
* rl -> the complex of gig + Tsc1 (phosphorylation)
* Rab8/Rab39 --- GDP
* Rab8/Rab39 --- GTP
* sima -> BNIP3 (indirect effect)
* BNIP3 -| Rheb
* the complex of RagA-B + RagC-D -> the complex of raptor + mTor + Lst8
* Lst8 --- mTor
* Lkb1/109040514 [STK11] -> AMPKalpha (phosphorylation)
* AMPKalpha -> the complex of gig + Tsc1 (phosphorylation)
* AMPKalpha -| raptor (phosphorylation)
* raptor --- mTor
* 109043589 [CAMKK2] -> AMPKalpha (phosphorylation)
* 109032957 [MAP3K7]/109041812 [MAP3K7] -> AMPKalpha (phosphorylation)
* Pka-C1 -| AMPKalpha; Atg1; Atg13; 109035081 [GABARAP] (phosphorylation)
* Itpr -| 109036018 [BECN]
* Traf6 -> Atg1 (ubiquitination)
* TP53INP -> 109031473 [VMP1]; 109035081 [GABARAP]
* Spt20 -> Atg9
* EndoB -> Uvrag; Atg9
* Uvrag -| Atg14 (indirect effect)
* Uvrag -> Rubicon; 109036018 [BECN]
* Rubicon -| Pi3K59F (indirect effect)
* 109043660 [ERN1] -> bsk (indirect effect)
* Gcn2 -> eIF2alpha (phosphorylation)
* 109030378 [HMGB1] -> 109036018 [BECN]
* Vps15 -> Pi3K59F
* 109039800 [MTMR3_4] -| 1-Phosphatidyl-1D-myo-inositol 3-phosphate (dephosphorylation)
* 1-Phosphatidyl-1D-myo-inositol 3-phosphate -> Atg18a/109031531 [WDR45]/109032757 [WDR45]; 109032687 [ZFYVE1]
* EDTP -| 1-Phosphatidyl-1D-myo-inositol 3-phosphate (dephosphorylation)
* Atg7 -> Atg12; 109035081 [GABARAP]
* Atg12 --- Atg5
* Atg10 -> Atg12
* Atg16 --- the complex of Atg5 + Atg12
* the complex of Atg12 + Atg5 + Atg16 -> Atg3
* the complex of Atg12 + Atg5 + Atg16 -> 109035081 [GABARAP] (indirect effect)
* Atg3 -> 109035081 [GABARAP]
* Atg4a -> 109035081 [GABARAP]
* Phosphatidylethanolamine --- 109035081 [GABARAP]
* 109035081 [GABARAP] --- bchs/109031911 [TAX1BP1]
* bchs/109031911 [TAX1BP1] --- RpL40/RpS27A
* Ykt6 --- Snap29
* Snap29 --- Syx7
* 109035081 [GABARAP] --- Epg5; 109032775 [PLEKHM1]; Vps11 group (Vps11, Vps16A, dor, Vps39, lt, 109030457 [VPS33A]); Bruce; Grasp65
* Epg5 --- Rab7
* Grasp65 --- 109030390 [LAMP1_2]
* Vps11 group --- Rab7
* 109032775 [PLEKHM1] --- Rab7

Genes
* Pi3K59F (109044022): phosphatidylinositol 3-kinase catalytic subunit type 3 [K00914; EC 2.7.1.137]
* Pi3K92E (109034225): LOW QUALITY PROTEIN: phosphatidylinositol 4,5-bisphosphate 3-kinase catalytic subunit delta isoform [K00922; EC 2.7.1.153]
* Pten (109039093): phosphatidylinositol 3,4,5-trisphosphate 3-phosphatase and dual-specificity protein phosphatase PTEN isoform X1 [K01110; EC 3.1.3.16, 3.1.3.48, 3.1.3.67]
* 109029571: cathepsin B-like cysteine proteinase [K01363; EC 3.4.22.1]
* 109031298: cathepsin B-like [K01363; EC 3.4.22.1]
* 109031448: cathepsin B-like cysteine proteinase 4 [K01363; EC 3.4.22.1]
* 109031579: cathepsin B-like cysteine proteinase 4 [K01363; EC 3.4.22.1]
* 109031589: cathepsin B-like cysteine proteinase 4 [K01363; EC 3.4.22.1]
* 109031686: cathepsin B-like cysteine proteinase 4 [K01363; EC 3.4.22.1]
* 109031695: cathepsin B-like cysteine proteinase 4 isoform X1 [K01363; EC 3.4.22.1]
* 109031711: cathepsin B-like cysteine proteinase 4 [K01363; EC 3.4.22.1]
* 109031716: cathepsin B-like isoform X1 [K01363; EC 3.4.22.1]
* 109031725: cathepsin B-like cysteine proteinase 5 isoform X1 [K01363; EC 3.4.22.1]
* 109031785: cathepsin B-like cysteine proteinase 4 isoform X1 [K01363; EC 3.4.22.1]
* 109031789: cathepsin B-like cysteine proteinase 4 [K01363; EC 3.4.22.1]
* 109032115: cathepsin B-like cysteine proteinase 4 isoform X1 [K01363; EC 3.4.22.1]
* 109032131: cathepsin B-like cysteine proteinase 4 isoform X1 [K01363; EC 3.4.22.1]
* 109032359: cathepsin B-like cysteine proteinase 4 isoform X1 [K01363; EC 3.4.22.1]
* 109032360: cathepsin B-like cysteine proteinase 4 [K01363; EC 3.4.22.1]
* 109032723: cathepsin B-like cysteine proteinase [K01363; EC 3.4.22.1]
* 109032724: cathepsin B-like cysteine proteinase 6 [K01363; EC 3.4.22.1]
* 109033117: cathepsin B-like isoform X1 [K01363; EC 3.4.22.1]
* 109033119: cathepsin B-like [K01363; EC 3.4.22.1]
* 109033348: cathepsin B-like cysteine proteinase 4 [K01363; EC 3.4.22.1]
* 109033349: cathepsin B-like [K01363; EC 3.4.22.1]
* 109033623: cathepsin B-like isoform X1 [K01363; EC 3.4.22.1]
* 109033651: cathepsin B-like cysteine proteinase 4 [K01363; EC 3.4.22.1]
* 109037205: cathepsin B-like cysteine proteinase 4 isoform X1 [K01363; EC 3.4.22.1]
* 109037265: cathepsin B-like [K01363; EC 3.4.22.1]
* 109037266: cathepsin B-like [K01363; EC 3.4.22.1]
* 109037267: cathepsin B-like [K01363; EC 3.4.22.1]
* 109037764: cathepsin B-like [K01363; EC 3.4.22.1]
* 109037765: cathepsin B-like cysteine proteinase 4 isoform X1 [K01363; EC 3.4.22.1]
* 109038988: cathepsin B-like cysteine proteinase 1 isoform X1 [K01363; EC 3.4.22.1]
* 109039003: cathepsin B-like [K01363; EC 3.4.22.1]
* 109039352: cathepsin B-like cysteine proteinase 4 [K01363; EC 3.4.22.1]
* 109039906: cathepsin B-like cysteine proteinase 4 [K01363; EC 3.4.22.1]
* 109040144: cathepsin B-like cysteine proteinase 3 [K01363; EC 3.4.22.1]
* 109040200: cathepsin B-like [K01363; EC 3.4.22.1]
* 109040558: cathepsin B-like [K01363; EC 3.4.22.1]
* 109040585: cathepsin B-like [K01363; EC 3.4.22.1]
* CtsB (109041945): cathepsin B-like [K01363; EC 3.4.22.1]
* 109042262: cathepsin B-like cysteine proteinase 4 [K01363; EC 3.4.22.1]
* 109042326: cathepsin B-like cysteine proteinase 4 [K01363; EC 3.4.22.1]
* 109042327: cathepsin B-like cysteine proteinase [K01363; EC 3.4.22.1]
* 109042343: cathepsin B-like cysteine proteinase 4 [K01363; EC 3.4.22.1]
* 109042350: cathepsin B-like cysteine proteinase 4 [K01363; EC 3.4.22.1]
* 109042351: cathepsin B-like cysteine proteinase [K01363; EC 3.4.22.1]
* 109042507: cathepsin B-like isoform X1 [K01363; EC 3.4.22.1]
* 109042510: cathepsin B-like cysteine proteinase 4 isoform X1 [K01363; EC 3.4.22.1]
* 109044371: cathepsin B-like cysteine proteinase 4 [K01363; EC 3.4.22.1]
* 109030319: fruit bromelain-like [K01365; EC 3.4.22.15]
* 109030339: ervatamin-B-like [K01365; EC 3.4.22.15]
* 109035147: cathepsin O-like [K01365; EC 3.4.22.15]
* 109035345: cathepsin L1-like isoform X1 [K01365; EC 3.4.22.15]
* CtsL1 (109040040): cathepsin L1 [K01365; EC 3.4.22.15]
* 109040390: stem bromelain-like [K01365; EC 3.4.22.15]
* cathD (109040703): lysosomal aspartic protease [K01379; EC 3.4.23.5]
* 109040858: lysosomal aspartic protease-like [K01379; EC 3.4.23.5]
* Pi3K21B (109032766): uncharacterized protein LOC109032766 [K02649]
* RpL40 (109031786): ubiquitin [K02927]
* RpS27A (109040768): ubiquitin-40S ribosomal protein S27a [K02977]
* Traf6 (109044603): TNF receptor-associated factor 6 [K03175; EC 2.3.2.27]
* eIF2alpha (109035970): eukaryotic translation initiation factor 2 subunit 1 [K03237]
* Pka-C1 (109040726): cAMP-dependent protein kinase catalytic subunit [K04345; EC 2.7.11.11]
* Dsor1 (109034101): dual specificity mitogen-activated protein kinase kinase dSOR1 [K04368; EC 2.7.12.2]
* rl (109031868): mitogen-activated protein kinase 1 [K04371; EC 2.7.11.24]
* mts (109044302): serine/threonine-protein phosphatase 2A catalytic subunit alpha isoform [K04382; EC 3.1.3.16]
* 109032957: mitogen-activated protein kinase kinase kinase 7-like [K04427; EC 2.7.11.25]
* 109041812: mitogen-activated protein kinase kinase kinase 7-like [K04427; EC 2.7.11.25]
* bsk (109038553): stress-activated protein kinase JNK isoform X1 [K04440; EC 2.7.11.24]
* Akt (109033587): RAC serine/threonine-protein kinase [K04456; EC 2.7.11.1]
* 109038563: LIRP-like [K04526]
* 109037417: ribosomal protein S6 kinase beta-1-like isoform X1 [K04688; EC 2.7.11.1]
* Itpr (109031884): inositol 1,4,5-trisphosphate receptor [K04958]
* 109033611: serine/threonine-protein kinase TBK1 [K05410; EC 2.7.11.10]
* 109041626: serine/threonine-protein kinase TBK1-like [K05410; EC 2.7.11.10]
* Pdk1 (109039594): 3-phosphoinositide-dependent protein kinase 1 isoform X1 [K06276; EC 2.7.11.1]
* 109030390: lysosome-associated membrane glycoprotein 1-like [K06528]
* AMPKalpha (109032076): 5'-AMP-activated protein kinase catalytic subunit alpha-2 [K07198; EC 2.7.11.31]
* mTor (109043116): serine/threonine-protein kinase mTOR [K07203; EC 2.7.11.1]
* raptor (109037964): regulatory-associated protein of mTOR isoform X1 [K07204]
* Tsc1 (109032568): tuberous sclerosis 1 [K07206]
* gig (109031058): tuberin [K07207]
* Rheb (109033494): Ras homolog enriched in brain [K07208]
* Lkb1 (109036022): serine/threonine-protein kinase STK11-like [K07298; EC 2.7.11.1]
* 109040514: serine/threonine-protein kinase STK11-like [K07298; EC 2.7.11.1]
* 109043589: calcium/calmodulin-dependent protein kinase kinase 1 isoform X1 [K07359; EC 2.7.11.17]
* 109037435: GTPase HRas [K07827]
* Ras85D (109043663): GTPase HRas-like [K07827]
* Ras64B (109041595): Ras-related protein R-Ras2 [K07830]
* 109034061: Ras-related protein M-Ras [K07831]
* Rab1 (109041407): ras-related protein Rab-1A [K07874]
* Rab7 (109033741): ras-related protein Rab-7a [K07897; EC 3.6.5.2]
* Rab8 (109033756): ras-related protein Rab-8A isoform X1 [K07901]
* Rab39 (109037810): ras-related protein Rab-39B [K07925]
* Lst8 (109042219): target of rapamycin complex subunit lst8 [K08266]
* sima (109043972): protein similar isoform X1 [K08268]
* Atg1 (109038743): serine/threonine-protein kinase ULK2 [K08269; EC 2.7.11.1]
* Atg13 (109038021): autophagy-related protein 13 homolog isoform X1 [K08331]
* Vps15 (109043558): phosphoinositide 3-kinase regulatory subunit 4 [K08333; EC 2.7.11.1]
* 109036018: beclin-1-like protein [K08334]
* Atg12 (109033666): autophagy protein 12-like [K08336]
* Atg7 (109037754): ubiquitin-like modifier-activating enzyme ATG7 [K08337]
* Atg5 (109038543): autophagy protein 5 isoform X1 [K08339]
* 109035081: gamma-aminobutyric acid receptor-associated protein [K08341]
* Atg4a (109042782): cysteine protease ATG4A [K08342; EC 3.4.22.-]
* Atg3 (109031323): ubiquitin-like-conjugating enzyme ATG3 [K08343]
* Syx7 (109039587): syntaxin-7 [K08488]
* Snap29 (109039806): synaptosomal-associated protein 29 [K08509]
* Ykt6 (109030879): synaptobrevin homolog YKT6 [K08516]
* 109043660: serine/threonine-protein kinase/endoribonuclease IRE1-like [K08852; EC 2.7.11.1, 3.1.26.-]
* Bruce (109034999): baculoviral IAP repeat-containing protein 6-like [K10586; EC 2.3.2.23]
* 109030378: high mobility group-T protein-like [K10802]
* EndoB (109044491): endophilin-B2 isoform X1 [K11248]
* BNIP3 (109033373): BCL2\/adenovirus E1B 19 kDa protein-interacting protein 3 isoform X1 [K15464]
* chico (109033713): insulin receptor substrate 1 [K16172]
* RagA-B (109034238): Ras-related GTP-binding protein A/B [K16185]
* RagC-D (109042436): Ras-related GTP-binding protein C/D [K16186]
* Gcn2 (109034460): eIF-2-alpha kinase GCN2 [K16196; EC 2.7.11.1]
* Atg17 (109034605): RB1-inducible coiled-coil protein 1 isoform X1 [K17589]
* 109032687: zinc finger FYVE domain-containing protein 1-like [K17603]
* Tap42 (109032121): immunoglobulin-binding protein 1b [K17606]
* Atg10 (109040219): ubiquitin-like-conjugating enzyme ATG10 [K17888]
* Atg14 (109042483): beclin 1-associated autophagy-related key regulator isoform X1 [K17889]
* Atg16 (109034579): autophagy-related protein 16-1 [K17890]
* Atg2 (109044529): autophagy-related protein 2 homolog B isoform X1 [K17906]
* Atg9 (109034026): autophagy-related protein 9A [K17907]
* Atg18a (109043586): WD repeat domain phosphoinositide-interacting protein 2 isoform X1 [K17908]
* 109039800: myotubularin-related protein 3 isoform X1 [K18082; EC 3.1.3.48, 3.1.3.64, 3.1.3.95]
* EDTP (109033249): myotubularin-related protein 14 [K18086; EC 3.1.3.64, 3.1.3.95]
* Rubicon (109043985): run domain Beclin-1-interacting and cysteine-rich domain-containing protein [K19330]
* Atg101 (109034734): autophagy-related protein 101 isoform X1 [K19730]
* Vps11 (109034124): vacuolar protein sorting-associated protein 11 homolog isoform X1 [K20179]
* Vps16A (109033957): vacuolar protein sorting-associated protein 16 homolog [K20180]
* dor (109031744): vacuolar protein sorting-associated protein 18 homolog isoform X1 [K20181]
* 109030457: vacuolar protein sorting-associated protein 33A [K20182]
* Vps39 (109044596): vam6\/Vps39-like protein [K20183]
* lt (109035325): vacuolar protein sorting-associated protein 41 homolog [K20184]
* Spt20 (109030383): transcription factor SPT20 homolog [K21245]
* TP53INP (109031919): tumor protein p53-inducible nuclear protein 2 [K21247]
* 109031473: vacuole membrane protein 1 [K21248]
* Uvrag (109041893): UV radiation resistance-associated gene protein [K21249]
* 109031911: uncharacterized protein LOC109031911 isoform X1 [K21347]
* bchs (109043853): WD repeat and FYVE domain-containing protein 3 [K22262]
* 109031531: WD repeat domain phosphoinositide-interacting protein 3 [K22991]
* 109032757: WD repeat domain phosphoinositide-interacting protein 4-like [K22991]
* 109032775: pleckstrin homology domain-containing family M member 1 [K23282]
* Epg5 (109042595): ectopic P granules protein 5 homolog [K23883]
* Grasp65 (109036064): Golgi reassembly-stacking protein [K26797]
